A KEGG organism pathway
Organism: Paraburkholderia tropica (Prokaryotes > Bacteria > Betaproteobacteria > Paraburkholderia)
The steps and any description are KEGG's general ones. This genome's genes are matched to them by orthology.

## Reaction sequence 1
1) beta-D-Glucose 6-phosphate => D-Glucono-1,5-lactone 6-phosphate. beta-D-Glucose 6-phosphate + NADP+ <=> D-Glucono-1,5-lactone 6-phosphate + NADPH + H+ (R02736, EC 1.1.1.363, 1.1.1.49). Catalysed by glucose-6-phosphate 1-dehydrogenase: zwf (G5S35_10940), zwf (G5S35_15030), G5S35_27125. Alternatively: beta-D-Glucose 6-phosphate + NAD+ <=> D-Glucono-1,5-lactone 6-phosphate + NADH + H+ (R10907, EC 1.1.1.363). Catalysed by glucose-6-phosphate 1-dehydrogenase: zwf, G5S35_27125.
2) D-Glucono-1,5-lactone 6-phosphate => 6-Phospho-D-gluconate. D-Glucono-1,5-lactone 6-phosphate + H2O <=> 6-Phospho-D-gluconate (R02035, EC 3.1.1.31). Catalysed by 6-phosphogluconolactonase: pgl (G5S35_10945); 6-phosphogluconolactonase: G5S35_04340, G5S35_16080, G5S35_28120, G5S35_31585, G5S35_36420.
3) 6-Phospho-D-gluconate => D-Ribulose 5-phosphate. 6-Phospho-D-gluconate + NADP+ <=> D-Ribulose 5-phosphate + CO2 + NADPH + H+ (R01528, EC 1.1.1.44). Catalysed by 6-phosphogluconate dehydrogenase: gndA (G5S35_20215). Alternatively: 6-Phospho-D-gluconate + NAD+ <=> D-Ribulose 5-phosphate + CO2 + NADH + H+ (R10221, EC 1.1.1.343). Catalysed by 6-phosphogluconate dehydrogenase: gndA.
4) D-Ribulose 5-phosphate <=> D-Xylulose 5-phosphate (R01529, EC 5.1.3.1). Catalysed by ribulose-phosphate 3-epimerase: rpe (G5S35_12755).
5) From the product of step 3: D-Ribulose 5-phosphate <=> D-Ribose 5-phosphate. D-Ribose 5-phosphate <=> D-Ribulose 5-phosphate (R01056, EC 5.3.1.6). Catalysed by ribose 5-phosphate isomerase A: rpiA (G5S35_08510).
6) D-Ribose 5-phosphate + D-Xylulose 5-phosphate <=> Sedoheptulose 7-phosphate + D-Glyceraldehyde 3-phosphate. Sedoheptulose 7-phosphate + D-Glyceraldehyde 3-phosphate <=> D-Ribose 5-phosphate + D-Xylulose 5-phosphate (R01641, EC 2.2.1.1). Catalysed by transketolase: tkt (G5S35_01845), G5S35_24955, G5S35_24960, tkt (G5S35_28735), G5S35_38240, G5S35_38245.
7) Sedoheptulose 7-phosphate + D-Glyceraldehyde 3-phosphate <=> D-Erythrose 4-phosphate + D-Fructose 6-phosphate (R08575, EC 2.2.1.2). Catalysed by transaldolase: tal (G5S35_04275).
8) D-Erythrose 4-phosphate + D-Xylulose 5-phosphate <=> D-Fructose 6-phosphate + D-Glyceraldehyde 3-phosphate. D-Fructose 6-phosphate + D-Glyceraldehyde 3-phosphate <=> D-Erythrose 4-phosphate + D-Xylulose 5-phosphate (R01067, EC 2.2.1.1). Catalysed by transketolase: tkt, G5S35_24955, G5S35_24960, G5S35_38240, G5S35_38245.
9) D-Fructose 6-phosphate <=> alpha-D-Glucose 6-phosphate. alpha-D-Glucose 6-phosphate <=> D-Fructose 6-phosphate (R13199, EC 5.3.1.9). Catalysed by glucose-6-phosphate isomerase: pgi (G5S35_07375); glucose-6-phosphate isomerase, archaeal: G5S35_25245.
10) alpha-D-Glucose 6-phosphate <=> beta-D-Glucose 6-phosphate (R02739, EC 5.3.1.9). Catalysed by glucose-6-phosphate isomerase: pgi; glucose-6-phosphate isomerase, archaeal: G5S35_25245.

## Reaction sequence 2
1) beta-D-Glucose 6-phosphate => D-Glucono-1,5-lactone 6-phosphate. Reaction R02736 (zwf, G5S35_27125), as in step 1 of reaction sequence 1.
2) D-Glucono-1,5-lactone 6-phosphate => 6-Phospho-D-gluconate. Reaction R02035 (pgl, G5S35_04340, G5S35_16080, G5S35_28120, G5S35_31585, G5S35_36420), as in step 2 of reaction sequence 1.
3) 6-Phospho-D-gluconate => 2-Dehydro-3-deoxy-6-phospho-D-gluconate. 6-Phospho-D-gluconate <=> 2-Dehydro-3-deoxy-6-phospho-D-gluconate + H2O (R02036, EC 4.2.1.12). Catalysed by phosphogluconate dehydratase: G5S35_01920.
4) 2-Dehydro-3-deoxy-6-phospho-D-gluconate <=> D-Glyceraldehyde 3-phosphate + Pyruvate (R05605, EC 4.1.2.14). Catalysed by 2-dehydro-3-deoxyphosphogluconate aldolase / (4S)-4-hydroxy-2-oxoglutarate aldolase: eda (G5S35_01925).

## Further reactions
D-Fructose 1,6-bisphosphate <=> D-Glyceraldehyde 3-phosphate. D-Fructose 1,6-bisphosphate <=> Glycerone phosphate + D-Glyceraldehyde 3-phosphate (R01068, EC 4.1.2.13). Catalysed by fructose-bisphosphate aldolase, class I: G5S35_15840; fructose-bisphosphate aldolase, class II: G5S35_11855.
D-Ribose 5-phosphate <=> 5-Phospho-alpha-D-ribose 1-diphosphate. ATP + D-Ribose 5-phosphate <=> AMP + 5-Phospho-alpha-D-ribose 1-diphosphate (R01049, EC 2.7.6.1). Catalysed by ribose-phosphate pyrophosphokinase: G5S35_01475.
2-Dehydro-3-deoxy-D-gluconate => 2-Dehydro-3-deoxy-6-phospho-D-gluconate. ATP + 2-Dehydro-3-deoxy-D-gluconate <=> ADP + 2-Dehydro-3-deoxy-6-phospho-D-gluconate (R01541, EC 2.7.1.45). Catalysed by 2-dehydro-3-deoxygluconokinase: G5S35_06930, G5S35_07600, G5S35_23860.
D-Xylulose 5-phosphate => D-Glyceraldehyde 3-phosphate. D-Xylulose 5-phosphate + Orthophosphate <=> Acetyl phosphate + D-Glyceraldehyde 3-phosphate + H2O (R01621, EC 4.1.2.9). Catalysed by xylulose-5-phosphate/fructose-6-phosphate phosphoketolase: G5S35_15525.
D-Fructose 1,6-bisphosphate => D-Fructose 6-phosphate. D-Fructose 1,6-bisphosphate + H2O <=> D-Fructose 6-phosphate + Orthophosphate (R00762, EC 3.1.3.11). Catalysed by fructose-1,6-bisphosphatase I: G5S35_10645.
alpha-D-Glucose 6-phosphate <=> beta-D-Fructose 6-phosphate (R02740, EC 5.3.1.9). Catalysed by glucose-6-phosphate isomerase: pgi; glucose-6-phosphate isomerase, archaeal: G5S35_25245.
D-Gluconic acid => 6-Phospho-D-gluconate. ATP + D-Gluconic acid <=> ADP + 6-Phospho-D-gluconate (R01737, EC 2.7.1.12). Catalysed by gluconokinase: G5S35_01935.
D-Gluconic acid <=> 2-Keto-D-gluconic acid. D-Gluconic acid + NADP+ <=> 2-Keto-D-gluconic acid + NADPH + H+ (R01739, EC 1.1.1.215). Catalysed by glyoxylate/hydroxypyruvate/2-ketogluconate reductase: G5S35_06940, G5S35_10085.
D-Gluconic acid => 2-Keto-D-gluconic acid. D-Gluconic acid + FAD <=> 2-Keto-D-gluconic acid + FADH2 (R01741, EC 1.1.99.3). Catalysed by gluconate 2-dehydrogenase alpha chain: G5S35_18000, G5S35_29550, G5S35_34570; gluconate 2-dehydrogenase gamma chain: G5S35_17995, G5S35_29545, G5S35_34575.
D-Glucose => D-Glucono-1,5-lactone. D-Glucose + Quinone <=> D-Glucono-1,5-lactone + Hydroquinone (R00305, EC 1.1.5.9). Catalysed by glucose dehydrogenase: G5S35_27850.
D-Glucono-1,5-lactone => D-Gluconic acid. D-Glucono-1,5-lactone + H2O <=> D-Gluconic acid (R01519, EC 3.1.1.17). Catalysed by gluconolactonase: G5S35_29430, G5S35_32525, G5S35_34175, G5S35_36400.
D-Ribose <=> D-Ribose 5-phosphate. ATP + D-Ribose <=> ADP + D-Ribose 5-phosphate (R01051, EC 2.7.1.15). Catalysed by ribokinase: rbsK (G5S35_07025), G5S35_17015, rbsK (G5S35_26145).
alpha-D-Ribose 1-phosphate <=> D-Ribose 5-phosphate (R01057, EC 5.4.2.2). Catalysed by phosphomannomutase / phosphoglucomutase: G5S35_03225.
2-Deoxy-D-ribose 5-phosphate <=> D-Glyceraldehyde 3-phosphate. 2-Deoxy-D-ribose 5-phosphate <=> D-Glyceraldehyde 3-phosphate + Acetaldehyde (R01066, EC 4.1.2.4). Catalysed by deoxyribose-phosphate aldolase: deoC (G5S35_17030).
Deoxyribose <=> 2-Deoxy-D-ribose 5-phosphate. 2-Deoxy-D-ribose 5-phosphate + ADP <=> Deoxyribose + ATP (R02750, EC 2.7.1.15). Catalysed by ribokinase: rbsK, G5S35_17015.
D-Glucose => D-Glucono-1,5-lactone. D-Glucose + Ubiquinone <=> D-Glucono-1,5-lactone + Ubiquinol (R06620, EC 1.1.5.2). Catalysed by quinoprotein glucose dehydrogenase: G5S35_36125.
D-Ribose 1,5-bisphosphate => 5-Phospho-alpha-D-ribose 1-diphosphate. D-Ribose 1,5-bisphosphate + ATP <=> 5-Phospho-alpha-D-ribose 1-diphosphate + ADP (R06836, EC 2.7.4.23). Catalysed by ribose 1,5-bisphosphokinase: phnN (G5S35_20105).

## Compounds on the reference map, across all species
Pyruvate; D-Glucose; D-Fructose 6-phosphate; D-Ribose 5-phosphate; D-Glyceraldehyde 3-phosphate; 5-Phospho-alpha-D-ribose 1-diphosphate; D-Ribose; 3-Phospho-D-glycerate; D-Glucono-1,5-lactone; D-Ribulose 5-phosphate; 2-Dehydro-3-deoxy-D-gluconate; beta-D-Glucose; D-Xylulose 5-phosphate; D-Gluconic acid; D-Glycerate; D-Erythrose 4-phosphate; 6-Phospho-D-gluconate; D-Fructose 1,6-bisphosphate; D-Glyceraldehyde; alpha-D-Ribose 1-phosphate; 2-Phospho-D-glycerate; alpha-D-Glucose 6-phosphate; 2-Deoxy-D-ribose 1-phosphate; 2-Deoxy-D-ribose 5-phosphate; D-Ribose 1,5-bisphosphate; beta-D-Glucose 6-phosphate; D-Ribulose 1,5-bisphosphate; 6-Phospho-2-dehydro-D-gluconate; D-Glucono-1,5-lactone 6-phosphate; Deoxyribose; Sedoheptulose; 2-Amino-2-deoxy-D-gluconate; 2-Dehydro-3-deoxy-6-phospho-D-gluconate; Sedoheptulose 7-phosphate; D-arabino-Hex-3-ulose 6-phosphate; 2-Keto-D-gluconic acid; D-Glucosaminate-6-phosphate

Name of this pathway: Pentose phosphate pathway - Paraburkholderia tropica
KEGG pathway ptro00030
Class: Metabolism > Carbohydrate metabolism

The pentose phosphate pathway is a process of glucose turnover that produces NADPH as reducing equivalents and pentoses as essential parts of nucleotides. There are two different phases in the pathway. One is irreversible oxidative phase in which glucose-6P is converted to ribulose-5P by oxidative decarboxylation, and NADPH is generated. The other is reversible non-oxidative phase in which phosphorylated sugars are interconverted to generate xylulose-5P, ribulose-5P, and ribose-5P. Phosphoribosyl pyrophosphate (PRPP) formed from ribose-5P is an activated compound used in the biosynthesis of histidine and purine/pyrimidine nucleotides. This pathway map also shows the Entner-Doudoroff pathway where 6-P-gluconate is dehydrated and then cleaved into pyruvate and glyceraldehyde-3P.

## Modules complete in this genome
Pentose phosphate pathway (Pentose phosphate cycle) (M00004)
PRPP biosynthesis, ribose-5P => PRPP (M00005)
Pentose phosphate pathway, oxidative phase, glucose-6P => ribulose-5P (M00006)
Pentose phosphate pathway, non-oxidative phase, fructose-6P => ribose-5P (M00007)
Entner-Doudoroff pathway, glucose-6P => glyceraldehyde-3P + pyruvate (M00008)

## Related pathways
Glycolysis / Gluconeogenesis; Pentose and glucuronate interconversions; Galactose metabolism; Purine metabolism; Pyrimidine metabolism; Histidine metabolism; Glyoxylate and dicarboxylate metabolism; Vitamin B6 metabolism
